MapMan bin: Protein modification > phosphorylation > TKL protein kinase superfamily > RLCK-IX receptor-like protein kinase families > receptor-like protein kinase (RLCK-IXa)
Species: Zoysia japonica ssp. nagirizaki
Database: MapMan bin assignment (PLAZA 5.0)
Identifier: 18.4.1.39.1
Parent bin: Protein modification > phosphorylation > TKL protein kinase superfamily > RLCK-IX receptor-like protein kinase families

Genes assigned to this bin (1):
- Zjn_sc00111.1.g00690.1.sm.mkhc
